Set: KEGG_BETA-1,4-MANNOSYL-GLYCOPROTEIN_BETA-1,4-N-ACETYLGLUCOSAMINYLTRANSFERASE
Species: Populus trichocarpa
Database: PlantGSEA
Description: beta-1,4-mannosyl-glycoprotein beta-1,4-N-acetylglucosaminyltransferase

Genes (5):
Potri.018G127900 Potri.001G343600 Potri.010G046900 Potri.006G066700 Potri.008G186000
